1,4-dihydroxy-2-naphthoate biosynthesis in Haloglomus irregulare

Class: Quinol/quinone metabolism. Proteins placed by automatic annotation (unreviewed entries).

Sub-pathway: 1,4-dihydroxy-2-naphthoate from chorismate
Step 2 of 7: 2-succinyl-5-enolpyruvyl-6-hydroxy-3-cyclohexene-1-carboxylic-acid synthase (EC 2.2.1.9). Genes: menD (DP107_12525, A0A554N7E2)
  isochorismate + 2-oxoglutarate + H(+) = 5-enolpyruvoyl-6-hydroxy-2-succinyl-cyclohex-3-ene-1-carboxylate + CO2 [RHEA:25593]
Step 4 of 7: o-succinylbenzoate synthase (EC 4.2.1.113). Genes: menC (DP107_08885, A0A554NAF2)
  (1R,6R)-6-hydroxy-2-succinyl-cyclohexa-2,4-diene-1-carboxylate = 2-succinylbenzoate + H2O [RHEA:10196]
Step 6 of 7: 1,4-dihydroxy-2-naphthoyl-CoA synthase (EC 4.1.3.36). Genes: menB (DP107_01105, A0A554NEJ4)
  2-succinylbenzoyl-CoA + H(+) = 1,4-dihydroxy-2-naphthoyl-CoA + H2O [RHEA:26562]
